Coenzyme metabolism > iron-sulfur cluster assembly machinery > mitochondrial ISC system > assembly phase > cysteine desulfurase (NFS1)
Punica granatum, MapMan bin assignment (PLAZA 5.0)

Identifier: 7.11.2.1.1
Parent bin: Coenzyme metabolism > iron-sulfur cluster assembly machinery > mitochondrial ISC system > assembly phase

Genes assigned to this bin (1):
- PGR004G2229
